Guanine degradation in Aspergillus welwitschiae

Class: Purine metabolism. Proteins placed by automatic annotation (unreviewed entries).

Sub-pathway: xanthine from guanine
Step 1 of 1: guanine deaminase (EC 3.5.4.3). Genes: BDQ94DRAFT_175671 (A0A3F3PKG6), BDQ94DRAFT_157559 (A0A3F3QBU1)
  guanine + H2O + H(+) = xanthine + NH4(+) [RHEA:14665]
